# Peptidoglycan biosynthesis - Thomasclavelia spiroformis
KEGG pathway tsf00550
Organism: Thomasclavelia spiroformis (Prokaryotes > Bacteria > other Bacillota > Thomasclavelia)
The steps and any description are KEGG's general ones. This genome's genes are matched to them by orthology.
Class: Metabolism > Glycan biosynthesis and metabolism

Peptidoglycan is a macromolecule made of long aminosugar strands cross-linked by short peptides. It forms the cell wall in bacteria surrounding the cytoplasmic membrane. The glycan strands are typically comprised of repeating N-acetylglucosamine (GlcNAc) and N-acetylmuramic acid (MurNAc) disaccharides. Each MurNAc is linked to a peptide of three to five amino acid residues. Disaccharide subunits are first assembled on the cytoplasmic side of the bacterial membrane on a polyisoprenoid anchor (lipid I and II). Polymerization of disaccharide subunits by transglycosylases and cross-linking of glycan strands by transpeptidases occur on the other side of the membrane. Bacterial cell wall biosynthesis inhibitors form a major class of antibiotics.

Reactions:
UDP-N-acetyl-alpha-D-glucosamine => UDP-N-acetyl-3-(1-carboxyvinyl)-D-glucosamine. Phosphoenolpyruvate + UDP-N-acetyl-alpha-D-glucosamine <=> UDP-N-acetyl-3-(1-carboxyvinyl)-D-glucosamine + Orthophosphate (R00660, EC 2.5.1.7). Catalysed by UDP-N-acetylglucosamine 1-carboxyvinyltransferase: NQ543_00905.
UDP-N-acetyl-3-(1-carboxyvinyl)-D-glucosamine => UDP-N-acetylmuramate. UDP-N-acetylmuramate + NAD+ <=> UDP-N-acetyl-3-(1-carboxyvinyl)-D-glucosamine + NADH + H+ (R03191, EC 1.3.1.98). Catalysed by UDP-N-acetylmuramate dehydrogenase: murB (NQ543_04120).
UDP-N-acetylmuramate => UDP-N-acetylmuramoyl-L-alanine. ATP + UDP-N-acetylmuramate + L-Alanine <=> ADP + Orthophosphate + UDP-N-acetylmuramoyl-L-alanine (R03193, EC 6.3.2.8). Catalysed by UDP-N-acetylmuramate--alanine ligase: NQ543_07860.
UDP-N-acetylmuramoyl-L-alanine => UDP-N-acetylmuramoyl-L-alanyl-D-glutamate. ATP + UDP-N-acetylmuramoyl-L-alanine + D-Glutamate <=> ADP + Orthophosphate + UDP-N-acetylmuramoyl-L-alanyl-D-glutamate (R02783, EC 6.3.2.9). Catalysed by UDP-N-acetylmuramoylalanine--D-glutamate ligase: murD (NQ543_03900).
UDP-N-acetylmuramoyl-L-alanyl-gamma-D-glutamyl-L-lysine + D-Alanyl-D-alanine => UDPMurNAc(oyl-L-Ala-D-gamma-Glu-L-Lys-D-Ala-D-Ala). ATP + UDP-N-acetylmuramoyl-L-alanyl-gamma-D-glutamyl-L-lysine + D-Alanyl-D-alanine <=> ADP + Orthophosphate + UDPMurNAc(oyl-L-Ala-D-gamma-Glu-L-Lys-D-Ala-D-Ala) (R04573, EC 6.3.2.10). Catalysed by UDP-N-acetylmuramoyl-tripeptide--D-alanyl-D-alanine ligase: NQ543_11645.
UDPMurNAc(oyl-L-Ala-D-gamma-Glu-L-Lys-D-Ala-D-Ala) + di-trans,poly-cis-Undecaprenyl phosphate => MurAc(oyl-L-Ala-D-gamma-Glu-L-Lys-D-Ala-D-Ala)-diphospho-undecaprenol. UDPMurNAc(oyl-L-Ala-D-gamma-Glu-L-Lys-D-Ala-D-Ala) + di-trans,poly-cis-Undecaprenyl phosphate <=> UMP + MurAc(oyl-L-Ala-D-gamma-Glu-L-Lys-D-Ala-D-Ala)-diphospho-undecaprenol (R05629, EC 2.7.8.13). Catalysed by phospho-N-acetylmuramoyl-pentapeptide-transferase: mraY (NQ543_03905).
MurAc(oyl-L-Ala-D-gamma-Glu-L-Lys-D-Ala-D-Ala)-diphospho-undecaprenol => Undecaprenyl-diphospho-N-acetylmuramoyl-(N-acetylglucosamine)-L-alanyl-gamma-D-glutamyl-L-lysyl-D-alanyl-D-alanine. MurAc(oyl-L-Ala-D-gamma-Glu-L-Lys-D-Ala-D-Ala)-diphospho-undecaprenol + UDP-N-acetyl-alpha-D-glucosamine <=> Undecaprenyl-diphospho-N-acetylmuramoyl-(N-acetylglucosamine)-L-alanyl-gamma-D-glutamyl-L-lysyl-D-alanyl-D-alanine + UDP (R05662, EC 2.4.1.227). Catalysed by UDP-N-acetylglucosamine--N-acetylmuramyl-(pentapeptide) pyrophosphoryl-undecaprenol N-acetylglucosamine transferase: murG (NQ543_04115).
UDP-N-acetylmuramoyl-L-alanyl-D-glutamate => UDP-N-acetylmuramoyl-L-alanyl-gamma-D-glutamyl-meso-2,6-diaminopimelate. ATP + UDP-N-acetylmuramoyl-L-alanyl-D-glutamate + meso-2,6-Diaminoheptanedioate <=> ADP + Orthophosphate + UDP-N-acetylmuramoyl-L-alanyl-gamma-D-glutamyl-meso-2,6-diaminopimelate (R02788, EC 6.3.2.13). Catalysed by UDP-N-acetylmuramoyl-L-alanyl-D-glutamate--2,6-diaminopimelate ligase: NQ543_01825, NQ543_07675.
UDP-N-acetylmuramoyl-L-alanyl-gamma-D-glutamyl-meso-2,6-diaminopimelate + D-Alanyl-D-alanine => UDP-N-acetylmuramoyl-L-alanyl-D-glutamyl-6-carboxy-L-lysyl-D-alanyl-D-alanine. ATP + UDP-N-acetylmuramoyl-L-alanyl-gamma-D-glutamyl-meso-2,6-diaminopimelate + D-Alanyl-D-alanine <=> ADP + Orthophosphate + UDP-N-acetylmuramoyl-L-alanyl-D-glutamyl-6-carboxy-L-lysyl-D-alanyl-D-alanine (R04617, EC 6.3.2.10). Catalysed by UDP-N-acetylmuramoyl-tripeptide--D-alanyl-D-alanine ligase: NQ543_11645.
UDP-N-acetylmuramoyl-L-alanyl-D-glutamyl-6-carboxy-L-lysyl-D-alanyl-D-alanine + di-trans,poly-cis-Undecaprenyl phosphate => Undecaprenyl-diphospho-N-acetylmuramoyl-L-alanyl-D-glutamyl-meso-2,6-diaminopimeloyl-D-alanyl-D-alanine. UDP-N-acetylmuramoyl-L-alanyl-D-glutamyl-6-carboxy-L-lysyl-D-alanyl-D-alanine + di-trans,poly-cis-Undecaprenyl phosphate <=> UMP + Undecaprenyl-diphospho-N-acetylmuramoyl-L-alanyl-D-glutamyl-meso-2,6-diaminopimeloyl-D-alanyl-D-alanine (R05630, EC 2.7.8.13). Catalysed by phospho-N-acetylmuramoyl-pentapeptide-transferase: mraY.
Undecaprenyl-diphospho-N-acetylmuramoyl-L-alanyl-D-glutamyl-meso-2,6-diaminopimeloyl-D-alanyl-D-alanine => Undecaprenyl-diphospho-N-acetylmuramoyl-(N-acetylglucosamine)-L-alanyl-D-glutamyl-meso-2,6-diaminopimeloyl-D-alanyl-D-alanine. Undecaprenyl-diphospho-N-acetylmuramoyl-L-alanyl-D-glutamyl-meso-2,6-diaminopimeloyl-D-alanyl-D-alanine + UDP-N-acetyl-alpha-D-glucosamine <=> Undecaprenyl-diphospho-N-acetylmuramoyl-(N-acetylglucosamine)-L-alanyl-D-glutamyl-meso-2,6-diaminopimeloyl-D-alanyl-D-alanine + UDP (R05032, EC 2.4.1.227). Catalysed by UDP-N-acetylglucosamine--N-acetylmuramyl-(pentapeptide) pyrophosphoryl-undecaprenol N-acetylglucosamine transferase: murG.
UDP-N-acetyl-3-(1-carboxyvinyl)-D-glucosamine => UDP-N-acetylmuramate. UDP-N-acetylmuramate + NADP+ <=> UDP-N-acetyl-3-(1-carboxyvinyl)-D-glucosamine + NADPH + H+ (R03192, EC 1.3.1.98). Catalysed by UDP-N-acetylmuramate dehydrogenase: murB.
D-Alanine <=> D-Alanyl-D-alanine. ATP + 2 D-Alanine <=> ADP + Orthophosphate + D-Alanyl-D-alanine (R01150, EC 6.3.2.4). Catalysed by D-alanine-D-alanine ligase: NQ543_11640.
trans,trans-Farnesyl diphosphate => di-trans,poly-cis-Undecaprenyl diphosphate. trans,trans-Farnesyl diphosphate + 8 Isopentenyl diphosphate <=> di-trans,poly-cis-Undecaprenyl diphosphate + 8 Diphosphate (R06447, EC 2.5.1.31). Catalysed by undecaprenyl diphosphate synthase: NQ543_06160.
di-trans,poly-cis-Undecaprenyl diphosphate => di-trans,poly-cis-Undecaprenyl phosphate. di-trans,poly-cis-Undecaprenyl diphosphate + H2O <=> di-trans,poly-cis-Undecaprenyl phosphate + Orthophosphate (R05627, EC 3.6.1.27). Catalysed by undecaprenyl-diphosphatase: NQ543_04500.

Other genes on the map:
NQ543_02680: penicillin-binding protein [K05366; EC 2.4.99.28, 3.4.16.4]
NQ543_01160: transglycosylase domain-containing protein [K21464; EC 2.4.99.28, 3.4.16.4]
NQ543_02955: FtsW/RodA/SpoVE family cell cycle protein [K03588; EC 2.4.99.28]
ftsW (NQ543_03895): putative lipid II flippase FtsW [K03588; EC 2.4.99.28]
NQ543_01590: FtsW/RodA/SpoVE family cell cycle protein [K05837; EC 2.4.99.28]
NQ543_02485: penicillin-binding protein [K08724]
NQ543_02490: penicillin-binding transpeptidase domain-containing protein [K08384]
NQ543_05585: penicillin-binding protein 2 [K21465]
NQ543_03250: serine hydrolase [K07258; EC 3.4.16.4]
NQ543_03770: D-alanyl-D-alanine carboxypeptidase [K07258; EC 3.4.16.4]
NQ543_04200: D-alanyl-D-alanine carboxypeptidase [K07258; EC 3.4.16.4]
NQ543_00865: M15 family metallopeptidase [K07260; EC 3.4.17.14]
NQ543_01345: M15 family metallopeptidase [K07260; EC 3.4.17.14]
NQ543_10340: M15 family metallopeptidase [K07260; EC 3.4.17.14]
